Organism: Parafrankia irregularis. Proteins placed by automatic annotation (unreviewed entries).

Other members. Genes: Ga0074812_104320 (A0A0S4QI85), Ga0074812_104327 (A0A0S4QJ19), Ga0074812_104321 (A0A0S4QK81)

Pathway: Fe-Mo cofactor biosynthesis (cofactor biosynthesis) in Parafrankia irregularis.
